# Photosynthesis > photophosphorylation > photosystem I > PS-I complex > component PsaD

Organism: Arabidopsis thaliana
Source: MapMan bin assignment (MapMan store resource 532)

Genes assigned to this bin (2):
- PSAD-1 (photosystem I subunit D-1)
- PSAD-2 (photosystem I subunit D-2)

Identifier: 1.1.4.2.4
Parent bin: Photosynthesis > photophosphorylation > photosystem I > PS-I complex
